Aminoacyl-tRNA synthetases in Mesotoga prima MesG1.Ag.4.2

Genome GCF_000147715.2 (Thermotogota); 23 of 26 orthologous groups present.

- AlaS, Alanyl-tRNA synthetase (COG0013; EC 6.1.1.7): THEBA_RS10955 (WP_236609258.1, 866 aa)
- AsnS, Aspartyl/asparaginyl-tRNA synthetase (COG0017; EC 6.1.1.22): THEBA_RS02410 (WP_014730295.1, 312 aa), THEBA_RS05290 (WP_006492779.1, 432 aa)
- ArgS, Arginyl-tRNA synthetase (COG0018; EC 6.1.1.19): THEBA_RS01420 (WP_014730149.1, 543 aa)
- AspS, Aspartyl-tRNA synthetase (COG0173; EC 6.1.1.12): THEBA_RS05300 (WP_236609244.1, 591 aa)
- CysS, Cysteinyl-tRNA synthetase (COG0215; EC 6.1.1.16): THEBA_RS10595 (WP_014731526.1, 462 aa)
- GatA, Asp-tRNAAsn/Glu-tRNAGln amidotransferase A subunit or related amidase (COG0154; EC 6.3.5.7): THEBA_RS04340 (WP_014730601.1, 466 aa)
- GatB, Asp-tRNAAsn/Glu-tRNAGln amidotransferase B subunit (COG0064): THEBA_RS04335 (WP_014730600.1, 480 aa)
- GatC, Asp-tRNAAsn/Glu-tRNAGln amidotransferase C subunit (COG0721): THEBA_RS03415 (WP_014730452.1, 99 aa)
- GlyS, Glycyl-tRNA synthetase beta subunit (COG0751; EC 6.1.1.14): THEBA_RS04475 (WP_014730627.1, 678 aa)
- GlyQ, Glycyl-tRNA synthetase alpha subunit (COG0752; EC 6.1.1.14): THEBA_RS04480 (WP_014730628.1, 284 aa)
- HisS, Histidyl-tRNA synthetase (COG0124; EC 6.1.1.21): THEBA_RS07365 (WP_014731078.1, 424 aa)
- IleS, Isoleucyl-tRNA synthetase (COG0060; EC 6.1.1.5): THEBA_RS06650 (WP_014730975.1, 1047 aa)
- LeuS, Leucyl-tRNA synthetase (COG0495; EC 6.1.1.4): THEBA_RS09965 (WP_014731420.1, 791 aa)
- LysU, Lysyl-tRNA synthetase (class II) (COG1190; EC 6.1.1.6): THEBA_RS00220 (WP_014729957.1, 501 aa)
- MetG, Methionyl-tRNA synthetase (COG0143; EC 6.1.1.10): THEBA_RS02825 (WP_006492167.1, 635 aa)
- PheS, Phenylalanyl-tRNA synthetase alpha subunit (COG0016; EC 6.1.1.20): THEBA_RS06385 (WP_014730932.1, 343 aa)
- PheT, Phenylalanyl-tRNA synthetase beta subunit (COG0072; EC 6.1.1.20): THEBA_RS06380 (WP_014730931.1, 789 aa)
- ProS, Prolyl-tRNA synthetase (COG0442; EC 6.1.1.15): THEBA_RS01165 (WP_014730107.1, 580 aa)
- SerS, Seryl-tRNA synthetase (COG0172; EC 6.1.1.11): THEBA_RS09485 (WP_014731339.1, 422 aa)
- TrpS, Tryptophanyl-tRNA synthetase (COG0180; EC 6.1.1.2): THEBA_RS09535 (WP_014731349.1, 327 aa)
- TyrS, Tyrosyl-tRNA synthetase (COG0162; EC 6.1.1.1): THEBA_RS01725 (WP_148270053.1, 401 aa)
- ThrS, Threonyl-tRNA synthetase (COG0441; EC 6.1.1.3): THEBA_RS13470 (WP_014731988.1, 648 aa)
- ValS, Valyl-tRNA synthetase (COG0525; EC 6.1.1.9): THEBA_RS05015 (WP_014730706.1, 867 aa)
Not found in this genome: GRS1 (COG0423), LysS (COG1384), SepRS (COG2024)
